(R,R)-butane-2,3-diol biosynthesis in Convivina intestini

Class: Polyol metabolism. Proteins placed by automatic annotation (unreviewed entries).

Sub-pathway: (R,R)-butane-2,3-diol from pyruvate
Step 2 of 3: acetolactate decarboxylase (EC 4.1.1.5). Genes: C7384_101263 (A0A2U1DF97)
  (2S)-2-acetolactate + H(+) = (R)-acetoin + CO2 [RHEA:21580]
